A KEGG organism pathway
Organism: Blautia wexlerae (Prokaryotes > Bacteria > Clostridia > Blautia)
Genes are placed on KEGG's reference pathway by orthology. The organism may not use every step.

Reaction sequence 1 (genes listed for only part of it):
(1) Pyruvate => (R)-2-Methylmalate. Reaction R07399. No gene is listed for this step.
(2) (R)-2-Methylmalate <=> 2-Methylmaleate. (R)-2-Methylmalate <=> 2-Methylmaleate + H2O (R03896, EC 4.2.1.35). Catalysed by 3-isopropylmalate/(R)-2-methylmalate dehydratase large subunit: NQ550_21670, NQ550_21680; 3-isopropylmalate/(R)-2-methylmalate dehydratase small subunit: NQ550_21675, leuD (NQ550_21685).
(3) 2-Methylmaleate <=> D-erythro-3-Methylmalate. 2-Methylmaleate + H2O <=> D-erythro-3-Methylmalate (R03898, EC 4.2.1.35). Catalysed by 3-isopropylmalate/(R)-2-methylmalate dehydratase large subunit: NQ550_21670, NQ550_21680; 3-isopropylmalate/(R)-2-methylmalate dehydratase small subunit: NQ550_21675, leuD.
(4) D-erythro-3-Methylmalate <=> 2-Oxobutanoate. 2-Oxobutanoate + CO2 + NADH + H+ <=> D-erythro-3-Methylmalate + NAD+ (R00994, EC 1.1.1.85). Catalysed by 3-isopropylmalate dehydrogenase: leuB (NQ550_11735).

Further reactions:
  Pyruvate => (S)-2-Acetolactate. (S)-2-Acetolactate + CO2 <=> 2 Pyruvate (R00226, EC 2.2.1.6). Catalysed by acetolactate synthase I/II/III large subunit: ilvB (NQ550_11725), ilvB (NQ550_16200), NQ550_21125; acetolactate synthase I/III small subunit: ilvN (NQ550_07190), ilvN (NQ550_16205).

This pathway is C5-Branched dibasic acid metabolism - Blautia wexlerae.
KEGG pathway bwx00660
Class: Metabolism > Carbohydrate metabolism
